Organism: Rattus norvegicus (translated from human by orthology)
Evidence: text mining, prediction, high-throughput screens or automatic expansion of pathway diagrams; not curated as such by hand

Text-mined or predicted regulation:
1. Phosphorylation at Tyr753 by [this gene product] [REACH; PMID 12181444]
2. Phosphorylation at Tyr759 by [this gene product] [REACH; PMID 12181444]; Tec [Li2012]
3. Phosphorylation at Tyr1197 by Egfr [KEA; PMID 17570479]
4. Phosphorylation at Tyr1217 by Cd40 [REACH; PMID 21074890]; A6ILH3 [Sparser; PMID 28393919]; Fyn [PhosphoNetworks]

Target: Plcg2
Identifier: P24135
Protein name: 1-phosphatidylinositol 4,5-bisphosphate phosphodiesterase gamma-2